Urea degradation in Streptomyces davaonensis JCM 4913

Class: Nitrogen metabolism. Proteins placed by automatic annotation (unreviewed entries).

Sub-pathway: CO(2) and NH(3) from urea (urease route)
Step 1 of 1: urease (EC 3.5.1.5). Genes: ureAB (BN159_2874, K4R1P0), ureC1 (BN159_2873, K4R287), ureC2 (BN159_7352, K4R640), ureB (BN159_7351, K4RE37), ureA (BN159_7350, K4RF74)
  urea + 2 H2O + H(+) = hydrogencarbonate + 2 NH4(+) [RHEA:20557]
